# Solute transport > carrier-mediated transport > plastidial nitrite transporter (NITR2)

Organism: Oryza sativa ssp. japonica
Source: MapMan bin assignment (PLAZA 5.0)

Genes assigned to this bin (1):
- LOC4333744 (uncharacterized LOC4333744)

Identifier: 24.2.23
Parent bin: Solute transport > carrier-mediated transport
